One subsystem of EMBL GEMs Thauera terpenica 58Eu, a genome-scale metabolic model of Thauera terpenica 58Eu: 26 reactions and 18 genes.
The model file names no subsystems; reactions are grouped by the subsystem or pathway that their identifiers have in BiGG, VMH, KEGG or MetaCyc, so a group may be only a fragment of its pathway.

1. Acetaldehyde reversible transport
   Acetaldehyde [extracellular space] <=> Acetaldehyde [cytosol]
   Genes: none (spontaneous)

2. L alanine reversible transport via proton symport
   L-Alanine [extracellular space] + H+ [extracellular space] <=> L-Alanine [cytosol] + H+ [cytosol]
   Genes: WP_031346005.1

3. Benzoate transport (diffusion)
   Benzoate [extracellular space] <=> Benzoate [cytosol]
   Genes: none (spontaneous)

4. Lysine/Cadaverine antiporter
   1,5-Diaminopentane [cytosol] + H+ [extracellular space] + L-Lysine [extracellular space] => H+ [cytosol] + L-Lysine [cytosol] + 1,5-Diaminopentane [extracellular space]

5. Choline transport via proton symport
   Choline [extracellular space] + H+ [extracellular space] <=> Choline [cytosol] + H+ [cytosol]
   Genes: WP_031346089.1

6. CO2 transporter via diffusion
   CO2 [extracellular space] <=> CO2 [cytosol]
   Genes: none (spontaneous)

7. Ethanolamine transport via diffusion  extracellular
   Ethanolamine [extracellular space] <=> Ethanolamine [cytosol]

8. H2O transport via diffusion
   H2O [extracellular space] <=> H2O [cytosol]
   Genes: none (spontaneous)

9. H2St
   Hydrogen sulfide [extracellular space] <=> Hydrogen sulfide [cytosol]
   Genes: none (spontaneous)

10. Potassium reversible transport  via proton symport
   H+ [extracellular space] + Potassium [extracellular space] => H+ [cytosol] + Potassium [cytosol]
   Genes: WP_021250495.1

11. Sodium proton antiporter  HNA is 11
   Sodium [cytosol] + H+ [extracellular space] => H+ [cytosol] + Sodium [extracellular space]
   Genes: WP_021247684.1 or WP_021248362.1 or WP_021248363.1 or WP_021248364.1 or WP_021248365.1 or WP_021248366.1 or WP_021248367.1

12. Ammonia reversible transport
   Ammonium [extracellular space] <=> Ammonium [cytosol]
   Genes: WP_021247670.1 (can also be spontaneous)

13. O2 transport  diffusion
   O2 [extracellular space] <=> O2 [cytosol]
   Genes: none (spontaneous)

14. Phosphate reversible transport via symport
   H+ [extracellular space] + Phosphate [extracellular space] <=> H+ [cytosol] + Phosphate [cytosol]
   Genes: WP_021247906.1

15. Pantothenate sodium symporter
   Sodium [extracellular space] + (R)-Pantothenate [extracellular space] <=> Sodium [cytosol] + (R)-Pantothenate [cytosol]

16. L proline reversible transport via proton symport
   H+ [extracellular space] + L-Proline [extracellular space] <=> H+ [cytosol] + L-Proline [cytosol]
   Genes: WP_021249199.1

17. Na+/Proline-L symporter
   Sodium [extracellular space] + L-Proline [extracellular space] => Sodium [cytosol] + L-Proline [cytosol]
   Genes: WP_021249199.1

18. Pyridoxine transport via diffusion
   Pyridoxine [extracellular space] <=> Pyridoxine [cytosol]

19. L-serine via sodium symport
   Sodium [extracellular space] + L-Serine [extracellular space] => Sodium [cytosol] + L-Serine [cytosol]
   Genes: WP_031346455.1

20. SO4t4 2
   2 Sodium [extracellular space] + Sulfate [extracellular space] => 2 Sodium [cytosol] + Sulfate [cytosol]
   Genes: WP_021249587.1

21. Spermidine transport out via proton antiport
   Spermidine [cytosol] + H+ [extracellular space] => H+ [cytosol] + Spermidine [extracellular space]
   Genes: WP_031347424.1

22. Succinate transport via proton symport
   H+ [extracellular space] + Succinate [extracellular space] <=> H+ [cytosol] + Succinate [cytosol]

23. L-threonine  via sodium symport
   Sodium [extracellular space] + L-Threonine [extracellular space] => Sodium [cytosol] + L-Threonine [cytosol]
   Genes: WP_031346455.1

24. Uracil transport via facilated diffusion
   Uracil [extracellular space] <=> Uracil [cytosol]
   Genes: WP_021247614.1

25. Urea transport via facilitate diffusion
   Urea [extracellular space] <=> Urea [cytosol]
   Genes: WP_031346444.1

26. Xanthosine transport in via proton symport
   H+ [extracellular space] + Xanthosine [extracellular space] <=> H+ [cytosol] + Xanthosine [cytosol]

Genes: WP_031346005.1, WP_031346089.1, WP_021250495.1, WP_021247684.1, WP_021248362.1, WP_021248363.1, WP_021248364.1, WP_021248365.1, WP_021248366.1, WP_021248367.1, WP_021247670.1, WP_021247906.1, WP_021249199.1, WP_031346455.1, WP_021249587.1, WP_031347424.1, WP_021247614.1, WP_031346444.1

Subsystem: Transport, extracellular